MapMan bin: Coenzyme metabolism > tetrapyrrol biosynthesis
Species: Ananas comosus
Database: MapMan bin assignment (PLAZA 5.0)
Identifier: 7.12
Parent bin: Coenzyme metabolism
Child terms with annotated genes: Coenzyme metabolism > tetrapyrrol biosynthesis > 5-aminolevulinic acid formation (8); Coenzyme metabolism > tetrapyrrol biosynthesis > uroporphyrinogen III formation (5); Coenzyme metabolism > tetrapyrrol biosynthesis > siroheme biosynthesis (4); Coenzyme metabolism > tetrapyrrol biosynthesis > protoporphyrin IX formation (7); Coenzyme metabolism > tetrapyrrol biosynthesis > heme biosynthesis and modification (6)

Coenzyme metabolism > tetrapyrrol biosynthesis > 5-aminolevulinic acid formation (8):
Aco006502 Aco007626 Aco024254 Aco025417 LOC109706634 LOC109718358 LOC109720043 LOC109725396

Coenzyme metabolism > tetrapyrrol biosynthesis > uroporphyrinogen III formation (5):
- Aco024246
- LOC109725022 (porphobilinogen deaminase, chloroplastic)
- LOC109714380 (delta-aminolevulinic acid dehydratase, chloroplastic-like)
- LOC109718877 (uroporphyrinogen-III synthase, chloroplastic)
- Aco024410

Coenzyme metabolism > tetrapyrrol biosynthesis > siroheme biosynthesis (4):
- Aco010839
- Aco031190
- Aco010840
- LOC109717827 (uroporphyrinogen-III C-methyltransferase)

Coenzyme metabolism > tetrapyrrol biosynthesis > protoporphyrin IX formation (7):
- Aco001626
- Aco003532
- Aco006811
- Aco023416
- Aco030133
- LOC109720258 (protoporphyrinogen oxidase, chloroplastic)
- LOC109720786 (oxygen-dependent coproporphyrinogen-III oxidase, chloroplastic)

Coenzyme metabolism > tetrapyrrol biosynthesis > heme biosynthesis and modification (6):
Aco007985, LOC109710595, Aco002365, LOC109728640, Aco009531, Aco007984
